Organism: Vulpes vulpes. Proteins placed by automatic annotation (unreviewed entries).

Sub-pathway: 7,8-dihydroneopterin triphosphate from GTP
Step 1 of 1: GTP cyclohydrolase I (EC 3.5.4.16). Genes: GCH1 (A0A3Q7T7H2)
  GTP + H2O = 7,8-dihydroneopterin 3'-triphosphate + formate + H(+) [RHEA:17473]

Pathway: 7,8-dihydroneopterin triphosphate biosynthesis (cofactor biosynthesis) in Vulpes vulpes.
